Organism: Litoreibacter meonggei. Proteins placed by automatic annotation (unreviewed entries).

Member: glucose-6-phosphate isomerase (EC 5.3.1.9). Genes: pgi (BCF46_0038, A0A497WSL7)
  alpha-D-glucose 6-phosphate = beta-D-fructose 6-phosphate [RHEA:11816]
Member: triose-phosphate isomerase (EC 5.3.1.1). Genes: tpiA (BCF46_0486, A0A497X4V2)
  D-glyceraldehyde 3-phosphate = dihydroxyacetone phosphate [RHEA:18585]
Member: phosphoenolpyruvate carboxykinase (ATP) (EC 4.1.1.49). Genes: pckA (BCF46_3365, A0A497VPD7)
  oxaloacetate + ATP = phosphoenolpyruvate + ADP + CO2 [RHEA:18617]
Member: pyruvate carboxylase (EC 6.4.1.1). Genes: BCF46_0599 (A0A497X5A4)
  hydrogencarbonate + pyruvate + ATP = oxaloacetate + ADP + phosphate + H(+) [RHEA:20844]

Pathway: gluconeogenesis (carbohydrate biosynthesis) in Litoreibacter meonggei.
